Organism: Phytoactinopolyspora alkaliphila. Proteins placed by automatic annotation (unreviewed entries).

Sub-pathway: L-valine from pyruvate
Step 1 of 4: acetolactate synthase (EC 2.2.1.6). Genes: ilvN (G1H11_22270, A0A6N9YT65), G1H11_22275 (A0A6N9YT83)
  2 pyruvate + H(+) = (2S)-2-acetolactate + CO2 [RHEA:25249]
Step 2 of 4: ketol-acid reductoisomerase (NADP(+)) (EC 1.1.1.86); ketol-acid reductoisomerase [NAD(P)(+)] (EC 1.1.1.383). Genes: ilvC (G1H11_22265, A0A6N9YSW7)
  (2R)-2,3-dihydroxy-3-methylbutanoate + NADP(+) = (2S)-2-acetolactate + NADPH + H(+) [RHEA:22068]
  (2R,3R)-2,3-dihydroxy-3-methylpentanoate + NADP(+) = (S)-2-ethyl-2-hydroxy-3-oxobutanoate + NADPH + H(+) [RHEA:13493]
Step 3 of 4: dihydroxy-acid dehydratase (EC 4.2.1.9). Genes: ilvD (G1H11_18685, A0A6N9YQV2)
  (2R)-2,3-dihydroxy-3-methylbutanoate = 3-methyl-2-oxobutanoate + H2O [RHEA:24809]
  (2R,3R)-2,3-dihydroxy-3-methylpentanoate = (S)-3-methyl-2-oxopentanoate + H2O [RHEA:27694]
Step 3 of 4: dihydroxy-acid dehydratase (EC 4.2.1.9). Genes: ilvD (G1H11_15305, A0A6N9YNQ9)
  (2R,3R)-2,3-dihydroxy-3-methylpentanoate = (S)-3-methyl-2-oxopentanoate + H2O [RHEA:27694]
  (2R)-2,3-dihydroxy-3-methylbutanoate = 3-methyl-2-oxobutanoate + H2O [RHEA:24809]
Step 4 of 4: branched-chain-amino-acid transaminase (EC 2.6.1.42). Genes: G1H11_21920 (A0A6N9YT19)
  L-valine + 2-oxoglutarate = 3-methyl-2-oxobutanoate + L-glutamate [RHEA:24813]
  L-leucine + 2-oxoglutarate = 4-methyl-2-oxopentanoate + L-glutamate [RHEA:18321]
  L-isoleucine + 2-oxoglutarate = (S)-3-methyl-2-oxopentanoate + L-glutamate [RHEA:24801]

Pathway: L-valine biosynthesis (amino-acid biosynthesis) in Phytoactinopolyspora alkaliphila.
